One subsystem of EMBL GEMs Acetobacter nitrogenifigens DSM 23921 LMG 23498, a genome-scale metabolic model of Acetobacter nitrogenifigens DSM 23921 LMG 23498: 4 reactions and 3 genes.
The model file names no subsystems; reactions are grouped by the subsystem or pathway that their identifiers have in BiGG, VMH, KEGG or MetaCyc, so a group may be only a fragment of its pathway.

1. Acetyl CoA C acyltransferase  decanoyl CoA, EC 2.3.1.16
   Acetyl-CoA + Decanoyl CoA ⇌ 3-Oxododecanoyl-CoA + CoA  (cytosol)
   Genes: WP_026398953.1

2. Acyl CoA dehydrogenase  2 methylbutnoyl CoA, EC 1.3.99.2
   O2 + 2 2-Methylbutanoyl-CoA → 2 H2O + 2 Trans-2-Methylbut-2-enoyl-CoA  (cytosol)
   Genes: WP_051292253.1

3. Acyl CoA dehydrogenase  decanoyl CoA, EC 1.1.1, 1.3.99.3
   NAD+ + Decanoyl CoA ⇌ Trans-Dec-2-enoyl-CoA + H+ + NADH  (cytosol)

4. 3 hydroxyacyl CoA dehydrogenase
   NAD+ + 3-Hydroxy-2-methylpropanoate → H+ + NADH + S Methylmalonate semialdehyde  (cytosol)
   Genes: WP_084440677.1

Subsystem: Lipids